Organism: Castanea mollissima
Source: PlantRegMap (part 2 of 4)

Genes with the motif in their promoter, continued:
g15090, g15094, g151, g1510, g15101, g1511, g15137, g15150, g1516, g15192, g15195, g15236, g15238, g15241, g15278, g15283, g15285, g15307, g1532, g1533, g15373, g15406, g15409, g15423, g15450,
g15475, g1548, g15480, g15482, g15489, g15497, g15505, g15515, g15551, g15556, g15571, g15617, g15659, g15667, g15674, g15685, g15707, g15714, g15738, g15762, g15765, g15769, g15778, g1578, g15837,
g15845, g15867, g15899, g15922, g15925, g15943, g15955, g15965, g1602, g16028, g16049, g16050, g16052, g16109, g16118, g16126, g16127, g16128, g16174, g16217, g16219, g16247, g16264, g16266, g1628,
g16294, g16302, g16349, g16350, g16355, g16363, g16367, g16394, g16424, g16429, g16442, g16486, g16489, g16498, g16499, g16500, g16505, g16510, g16511, g16512, g16525, g16532, g16533, g16575, g16583,
g16644, g16647, g16651, g16698, g16732, g16748, g16773, g16782, g16806, g16815, g1682, g16820, g16821, g16824, g16848, g16857, g16912, g16915, g16919, g16990, g16998, g17037, g17044, g17046, g17048,
g17080, g17089, g1710, g17100, g17105, g17124, g17153, g17200, g17207, g17208, g17233, g17234, g17274, g17287, g173, g1730, g17307, g17308, g17340, g1735, g1737, g17376, g17378, g1739, g17392,
g17482, g17483, g17523, g17529, g17531, g17558, g17581, g17598, g17623, g17631, g17636, g17647, g17660, g17661, g17708, g17717, g17729, g17734, g17750, g17766, g17778, g17785, g17804, g17831, g17837,
g17883, g17939, g17986, g18004, g18006, g18011, g18019, g18041, g18043, g18047, g1806, g18060, g18101, g18104, g18122, g18126, g18129, g18143, g18161, g1819, g18208, g18212, g18215, g18224, g18262,
g18279, g18308, g18316, g1832, g18327, g18346, g18384, g18401, g18450, g18454, g18492, g18493, g18554, g18584, g18590, g18598, g18651, g18680, g18714, g18732, g18748, g18750, g18773, g18818, g18862,
g18921, g19014, g19027, g19047, g19048, g19078, g19164, g19195, g19197, g19198, g19207, g19218, g19285, g19339, g1934, g19342, g19345, g19371, g19383, g19406, g19458, g19473, g19483, g19553, g19587,
g19595, g19597, g19609, g19641, g19652, g19662, g19671, g19672, g1973, g19733, g19779, g19784, g19788, g19795, g19797, g1980, g19822, g19857, g19956, g19991, g19996, g20, g20001, g20026, g20037,
g20057, g20064, g20070, g20118, g20119, g2012, g20129, g20135, g20141, g20145, g20202, g20224, g20238, g20300, g20305, g20318, g2032, g20418, g20451, g2049, g20502, g20503, g20523, g20552, g20636,
g20664, g20679, g20727, g20746, g20754, g2076, g20780, g20792, g20830, g20831, g20862, g2088, g20907, g20911, g20924, g20959, g20993, g21005, g21006, g21060, g21062, g21078, g21136, g21139, g21148,
g21156, g21183, g21253, g21255, g21279, g21341, g21345, g21370, g21382, g21385, g21396, g21404, g21414, g21485, g21496, g21503, g21508, g21509, g21529, g2155, g21627, g21630, g21636, g21651, g21671,
g21676, g21682, g21689, g21692, g21694, g21695, g21710, g21731, g2176, g21765, g21770, g21786, g21791, g21797, g21837, g21845, g21882, g21900, g21909, g21924, g21939, g21967, g21969, g2198, g21985,
g21990, g22008, g22019, g22037, g22058, g22080, g22100, g2211, g2212, g22141, g22158, g22182, g22188, g22240, g22241, g22256, g22286, g22297, g22303, g22334, g22358, g22371, g22391, g22396, g2244,
g22448, g22451, g22453, g22460, g22461, g22531, g22549, g22603, g2261, g22642, g22644, g22685, g22710, g22739, g22779, g22780, g22794, g22828, g22869, g22908, g2291, g22920, g22925, g22942, g22952,
g22957, g22960, g22968, g2300, g23002, g23063, g23068, g23088, g23095, g23104, g23121, g23129, g23135, g23201, g23203, g2324, g23270, g23289, g23311, g23322, g2337, g2341, g23436, g2344, g23458,
g23497, g23517, g23534, g23537, g23539, g23544, g23550, g23557, g23571, g23573, g23610, g23611, g23642, g2373, g23749, g23770, g2378, g23785, g23794, g23838, g23853, g23858, g2386, g23871, g23895,
g23897, g2392, g23956, g24057, g2406, g24099, g24111, g24130, g24165, g24178, g24181, g24200, g24203, g24220, g24238, g24243, g24246, g24250, g24276, g24318, g24363, g24375, g24393, g24394, g2440,
g24406, g24447, g24448, g24473, g24497, g24610, g24656, g24659, g24701, g24711, g24715, g24722, g24734, g24737, g24738, g24754, g24760, g24765, g24939, g2494, g24946, g24979, g24995, g25014, g2503,
g2504, g25041, g25048, g25082, g25094, g25095, g25115, g25117, g25131, g25143, g25154, g25208, g25211, g25217, g25221, g25223, g25239, g25270, g2530, g25344, g25351, g25352, g25430, g25431, g25443,
g25478, g25483, g25492, g25538, g25542, g25545, g25567, g25579, g25590, g25591, g25593, g2561, g25645, g25650, g25662, g2568, g2570, g25710, g25723, g25726, g25760, g25819, g25832, g25837, g25861,
g25888, g25900, g25902, g25914, g25941, g25985, g260, g2601, g2602, g26085, g2610, g26107, g26115, g26122, g26140, g26181, g2621, g26233, g26290, g26293, g26304, g26335, g26346, g26359, g26364,
g26371, g26377, g26409, g2641, g26453, g26470, g26482, g26496, g26511, g26537, g26547, g26559, g26564, g26580, g26593, g26601, g26608, g26660, g2669, g26707, g26709, g26743, g26752, g26769, g26773,
g26808, g26832, g26876, g26877, g26912, g26950, g26972, g2699, g27006, g27088, g27094, g27096, g271, g27108, g27119, g2719, g27246, g27272, g27273, g2728, g27286, g27311, g27315, g2733, g27344,
g27382, g2741, g27497, g27503, g27527, g27535, g27606, g27618, g2766, g27675, g27694, g27695, g2770, g27710, g2773, g2775, g27758, g27776, g27795, g27800, g27809, g27924, g27937, g27956, g27958,
g27973, g27984, g27985, g2800, g28002, g28103, g28104, g28126, g28139, g28162, g28168, g28173, g28180, g28189, g28192, g28199, g28209, g28210, g28224, g28243, g28279, g28299, g28351, g28357, g28359,
g2836, g2839, g28446, g28456, g2846, g28481, g28499, g28519, g28531, g28546, g2857, g28574, g28637, g28679, g28693, g28710, g28718, g2873, g28732, g28759, g28775, g28831, g28870, g28871, g28878,
g28888, g28898, g28963, g28982, g29065, g29103, g29161, g29183, g29213, g29237, g29265, g2929, g29346, g29400, g29460, g2951, g29520, g29521, g29543, g29589, g29601, g29657, g29675, g29677, g29682,
g29690, g29700, g29714, g29720, g29739, g2974, g29760, g29766, g29840, g29860, g29867, g29948, g29949, g29956, g29961, g29976, g30017, g30078, g30086, g30109, g30113, g30140, g30149, g30158, g30178,
g30198, g30223, g30225, g30231, g30233, g30235, g30328, g30337, g30375, g30401, g30404, g30415, g30423, g30499, g30511, g3052, g30557, g30559, g3058, g30610, g30659, g30695, g30702, g30709, g30713,
g30739, g30745, g30784, g30796, g30838, g30870, g30940, g30989, g30993, g30994, g31071, g31085, g31096, g31117, g31216, g31221, g31224, g31256, g31259, g31262, g31267, g31288, g31289, g31290, g31299,
g31316, g31317, g31367, g31424, g31458, g31506, g31513, g31534, g31546, g31551, g31557, g3157, g31579, g3158, g31622, g31629, g31634, g31653, g31697, g31706, g31719, g31721, g31725, g3175, g31754,
g31755, g31770, g31791, g31793, g31810, g31821, g31823, g31847, g31854, g31892, g31962, g31967, g31977, g31988, g31991, g32022, g32093, g3210, g32117, g32137, g32247, g32303, g32312, g32315, g32365,
g32380, g32409, g32410, g32446, g32469, g32504, g32523, g32558, g32559, g32564, g32567, g32601, g32610, g32639, g32656, g32688, g32691, g32693, g32697, g32701, g32718, g32719, g32724, g32732, g32796,
g32800, g32812, g32847, g32870, g32911, g32917, g32991, g33026, g3305, g33080, g33097, g33106, g33129, g33139, g33218, g33238, g33260, g333, g33344, g33374, g33434, g33437, g33438, g33454, g33457,
g33473, g33483, g33485, g33487, g33498, g33541, g33542, g33549, g33565, g33633, g33636, g33646, g33661, g33695, g33702, g33734, g33759, g33775, g3380, g33804, g33826, g33841, g33858, g33906, g33912,
g33918, g33949, g33965, g33973, g33991, g34017, g34035, g34057, g34058, g34070, g34098, g34101, g34128, g34157, g3416, g34178, g34179, g34184, g34195, g34197, g34307, g34322, g34324, g34335, g3434,
g3438, g34401, g34421, g34464, g34469, g34471, g34473, g34474, g3448, g345, g34510, g34515, g34518, g34522, g34528, g34538, g34550, g34551, g34564, g34566, g34638, g34700, g34701, g34706, g34710,
g34752, g34815, g3482, g34891, g34894, g34896, g3490, g34932, g3495, g34953, g3497, g34987, g35014, g35044, g35063, g35065, g35069, g35070, g351, g35121, g35123, g35186, g35188, g35194, g35232,
g35251, g35308, g35309, g35311, g35342, g35357, g35365, g35372, g35380, g35385, g35396, g35399, g354, g35421, g35435, g35439, g35445, g35457, g35458, g35492, g35526, g35533, g35565, g35566, g35567,
g35578, g35583, g35619, g35669, g35670, g35703, g35718, g35727, g35741, g35766, g35788, g35797, g35798, g35803, g35814, g35879, g35911, g35912, g35913, g35947, g35955, g35963, g35970, g35975, g35993,
g35994, g36027, g36030, g36088, g36110, g36126, g36154, g36155, g36177, g36179, g36192, g36233, g36240, g36247, g36272, g36281, g36303, g36306, g36330, g36342, g36345, g3639, g3646, g36500, g36539,
g3654, g36553, g36574, g36586, g36606, g36608, g3662, g36622, g36623, g36645, g36647, g36656, g36660, g36678, g36718, g36721, g36746, g36747, g36833, g36842, g36865, g36867, g36881, g36910, g36931,
g36934, g36956, g36970, g36996, g370, g37002, g37024, g3703, g37056, g37059, g37072, g37163, g37167, g3720, g37200, g37202, g37206, g37247, g37253, g3729, g37290, g37319, g37320, g37335, g37361,
g37378, g37396, g37469, g37473, g37536, g37602, g37633, g37634, g37672, g37690, g37703, g37726, g37739, g3777, g37808, g37826, g37867, g37910, g37919, g3796, g37964, g38019, g38057, g38066, g38067,
g38124, g38140, g38142, g3817, g38175, g38180, g38239, g38252, g3828, g38295, g38320, g38350, g38364, g38400, g38402, g38413, g38433, g38450, g38471, g38486, g38516, g38517, g38519, g38533, g38558,
g38570, g38586, g38592, g3864, g38665, g38675, g3872, g38720, g38734, g38744, g38786, g38835, g38860, g38867, g38898, g38904, g38937, g38950, g38956, g38976, g38980, g38990, g39042, g39051, g39058,
g39059, g39077, g39079, g39081, g39082, g39102, g39115, g39137, g39145, g3916, g39160, g39201, g39259, g39271, g39322, g39324, g39358, g39401, g39429, g39444, g3945, g39466, g39475, g3959, g39593,
g39621, g39643, g39688, g39695, g3971, g39799, g39833, g39834, g3985, g39877, g39892, g39897, g39898, g39962, g39966, g3999, g4, g400, g4005, g40056, g40057, g40072, g40100, g40108, g4011,
g40131, g40136, g40142, g40146, g40147, g4015, g40241, g40285, g40319, g40432, g40438, g40475, g40477, g4052, g40553, g40569, g40575, g40607, g4066, g40672, g40681, g40695, g40696, g40697, g40758,
g4076, g40794, g40802, g40804, g40855, g4087, g40881, g40884, g40908, g40937, g40941, g40949, g40973, g40980, g41005, g41033, g41040, g41041, g41043, g41050, g41083, g41090, g41100, g41103, g41110,
g41147, g41173, g41174, g41178, g4118, g41199, g4123, g41267, g41301, g41321, g4136, g41365, g41397, g414, g41406, g41449, g41466, g41497, g41586, g41598, g41616, g41617, g41640, g41653, g41663,
g41692, g41717, g41728, g41741, g4175, g41805, g41837, g41841, g41853, g4186, g41864, g4188, g41895, g41896, g41905, g4191, g41945, g41946, g41966, g41994, g42001, g42011, g42012, g42019, g42030,
g42043, g42044, g42071, g42072, g42090, g42094, g42130, g42184, g4219, g42194, g42243, g42271, g42296, g42308, g4235, g42391, g42414, g42425, g42433, g42446, g42499, g425, g42542, g42566, g42611,
g42643, g42647, g42668, g42675, g42676, g42678, g42679, g42744, g42755, g42756, g42772, g42782, g42833, g42876, g4291, g42914, g42937, g42986, g42995, g42997, g43006, g4304, g43095, g43112, g43118,
g43120, g43158, g43174, g43196, g43197, g43223, g43270, g43274, g43285, g43297, g43320, g43345, g43357, g43373, g43395, g43445, g43462, g43468, g43472, g43502, g43507, g4352, g4353, g43530, g43557,
g43564, g43572, g43659, g43660, g43681, g43689, g43750, g43763, g43765, g43766, g43783, g43804, g43805, g43810, g43818, g43872, g43875, g43878, g43880, g43887, g43924, g43981, g43986, g44035, g44074,
g44126, g44151, g44155, g44272, g44299, g44355, g44385, g44394, g44411, g44417, g44442, g44449, g44498, g44506, g44529, g44576, g44588, g44598, g446, g44605, g44665, g44666, g44672, g44688, g44699,
g4472, g44784, g44792, g44806, g44817, g44819, g4483, g44883, g44886, g44890, g449, g44924, g4499, g44995, g4502, g45045, g45057, g45075, g45110, g45134, g45161, g45164, g4518, g45259, g45287,
g45317, g45334, g45338, g45352, g45361, g45375, g45411, g45422, g45444, g45448, g45472, g4548, g45498, g45499, g45502, g45509, g4551, g45550, g45568, g45605, g45612, g45625, g45650, g45667, g45725,
g45749, g45760, g45777, g45805, g45811, g45842, g45868, g45876, g45885, g45896, g45900, g45905, g45976, g45991, g46011, g46034, g46075, g46123, g46142, g4620, g46205, g46232, g46239, g46255, g46276,
g46319, g4632, g46349, g46377, g4640, g46468, g46510, g46573, g46574, g46576, g46648, g46653, g46666, g46691, g46704, g46748, g46758, g46781, g46802, g46819, g46841, g46863, g46868, g46916, g46926,
g47021, g47059, g47119, g47158, g47174, g47176, g47196, g47205, g47208, g47259, g47301, g47305, g47318, g47325, g47347, g47349, g47376, g47408, g47413, g47421, g47478, g47495, g47503, g4754, g47593,
g4765, g47672, g47687, g47690, g47702, g47707, g47714, g47729, g47768, g47803, g47804, g47808, g47829, g47992, g48038, g48043, g48058, g48061, g48102, g4812, g48189, g48190, g48214, g48225, g48241,
g48247, g48252, g48258, g48268, g48270, g48285, g48291, g48295, g4833, g48368, g48371, g48383, g48440, g48442, g48489, g48492, g4851, g48567, g48569, g4858, g48597, g48607, g48608, g48616, g48653,
g48677, g48685, g48689, g48696, g48698, g48737, g48761, g48769, g48771, g48779, g48833, g48878, g48888, g4889, g48892, g48898, g48899, g48917, g48918, g48936, g48953, g48958, g48995, g49010, g49014,
g49022, g49029, g49049, g49071, g49076, g49128, g49133, g49178, g49190, g49200, g49232, g4924, g49266, g4932, g49347, g49355, g49403, g49434, g4949, g49521, g49541, g49542, g49561, g49582, g49618,
g4962, g49623, g49627, g49657, g49707, g49722, g49753, g49761, g49766, g49785, g49787, g49831, g49866, g49877, g49883, g49915, g49933, g49939, g49968, g50018, g50032, g50109, g50141, g50176, g50212,
g50233, g50238, g50239, g50265, g50289, g50326, g5035, g50356, g50367, g50370, g50408, g50414, g50429, g50465, g50519, g50559, g5058, g5061, g50610, g50614, g50637, g50693, g50705, g50721, g50780,
g50782, g50814, g50879, g50978, g50990, g51020, g51045, g51050, g51061, g51085, g511, g51104, g51105, g51106, g51133, g51144, g51146, g51155, g51176, g51217, g51251, g51264, g5131, g51323, g51327,
g51344, g51366, g51396, g51462, g51503, g51573, g51577, g51594, g51622, g51689, g51698, g51777, g51819, g51820, g51837, g51902, g51914, g51966, g51990, g51999, g52005, g52023, g52025, g52028, g52041,
g52044, g52088, g5209, g52145, g52191, g52291, g52295, g52308, g52322, g52334, g52356, g52379, g52391, g5241, g52420, g52452, g52462, g52490, g52506, g52562, g52588, g52620, g52624, g52630, g5273,
g52761, g52791, g52809, g52811, g52812, g52845, g52940, g53010, g53012, g53018, g53022, g53044, g53059, g53105, g53131, g53147, g53155, g53166, g53178, g53180, g53223, g53229, g53261, g53266, g5330,
g53338, g53339, g53370, g53422, g53432, g5344, g53458, g53507, g53538, g53548, g53551, g53560, g53587, g53594, g53692, g53720, g53722, g53742, g53750, g53852, g53878, g53881, g53943, g54025, g54035,
g5405, g5407, g5409, g54104, g54107, g54118, g54147, g5418, g54190, g54204, g54217, g54221, g54229, g54248, g54288, g54318, g5432, g54340, g54351, g54367, g54386, g54403, g5442, g54460, g54468,
g54500, g54505, g5451, g54518, g54537, g54539, g5454, g54542, g54547, g5455, g54588, g54633, g5464, g54641, g5465, g54682, g54688, g54714, g54729, g54819, g54836, g54837, g54867, g54900, g54910,
g54992, g54997, g5503, g55082, g55127, g55218, g5523, g55255, g55262, g55275, g55292, g55293, g55299, g55309, g55342, g55353, g55363, g55366, g55408, g5541, g55435, g55436, g5546, g55462, g55478,
g55492, g55497, g55499, g555, g55531, g55532, g55533, g55548, g55559, g55565, g55588, g55591, g55716, g55717, g55743, g55750, g55790, g55791, g55802, g55807, g55861, g55879, g55913, g55919, g55921,
g55940, g55946, g55966, g55973, g5599, g56027, g56030, g5605, g56061, g56072, g56077, g56083, g56104, g56137, g56196, g56251, g56303, g5634, g56349, g56365, g56390, g56438, g56464, g5648, g565,
g56564, g56577, g56616, g56617, g56658, g56665, g56682, g56742, g56745, g56749, g56750, g56764, g56768, g56775, g5682, g56826, g5685, g56857, g56870, g56888, g56893, g56910, g56915, g56955, g56975,
g56990, g57000, g57009, g57017, g5704, g57051, g57088, g57098, g57112, g57139, g5720, g57218, g57230, g57238, g57248, g57316, g57371, g57380, g57393, g57399, g57469, g57473, g57499, g5753, g57537,
g57600, g5767, g5769, g57714, g57718, g57720, g5775, g57767, g57769, g57805, g57813, g57885, g57888, g57898, g57902, g57922, g57950, g57973, g5798, g57996, g58004, g58022, g58029, g58033, g5805,
g58054, g58077, g58108, g58123, g58143, g58151, g58177, g58188, g5819, g58190, g58191, g58192, g58209, g58219, g58240, g58281, g5829, g58342, g58365, g58388, g58431, g5845, g58451, g58487, g58490,
g5850, g58505, g58512, g58557, g58577, g58593, g58654, g5867, g58675, g5869, g5878, g58816, g58872, g58934, g58959, g59023, g59027, g59036, g59097, g59109, g59157, g59162, g59170, g59172, g59175,
g59194, g59218, g59228, g5925, g59269, g59273, g59284, g59315, g59321, g59344, g59387, g59405, g59408, g59423, g59456, g59486, g59511, g5952, g59543, g59635, g59657, g59667, g59703, g59718, g59724,
g59752, g59781, g59782, g59815, g59816, g59824, g59878, g59907, g59930, g59975, g5998, g59994, g60040, g60052, g60110, g60176, g60200, g6021, g60252, g60302, g60318, g60319, g60334, g60369, g60408,
g60417, g60429, g6043, g6044, g60445, g60456, g60460, g60491, g60509, g60530, g60551, g60577, g60581, g606, g60634, g60646, g60647, g60660, g60672, g60684, g60688, g60696, g60706, g6071, g60721,
g60740, g60743, g60792, g60838, g60846, g60858, g60862, g60874, g60972, g60975, g60998, g61005, g61020, g61106, g61108, g61128, g61153, g6116, g61172, g61179, g61181, g61192, g61193, g61214, g61215,
g61292, g61327, g61336, g61345, g61367, g61391, g61400, g61441, g6147, g61515, g61546, g61565, g61601, g61610, g61631, g61644, g61667, g61705, g61819, g61865, g61916, g61946, g61961, g6197, g61987,
g62010, g62011, g62013, g62057, g62068, g62111, g62122, g62132, g6214, g62147, g62157, g62171, g62184, g62200, g62213, g62220, g62233, g62244, g62258, g6226, g62276, g62307, g62310, g62328, g62330,
g62334, g62355, g62370, g62408, g62421, g62482, g62487, g62489, g62491, g62494, g62507, g62511, g62562, g62573, g62622, g62638, g62712, g62722, g62738, g62777, g62800, g62814, g62854, g62855, g6286,
g62860, g62872, g62899, g629, g62908, g62917, g62975, g62985, g630, g63003, g63042, g63056, g63096, g63140, g63144, g63181, g63190, g63200, g63211, g6323, g63304, g63320, g63346, g63363, g6337,
g63414, g63442, g63450, g63484, g63595, g63609, g63610, g63632, g63645, g63655, g63674, g63681, g6369, g63702, g63742, g63760, g63788, g63789, g63817, g6385, g63882, g63903, g63932, g63960, g63969,
g63977, g63988, g64034, g64044, g64053, g64073, g64084, g64087, g64148, g6416, g64171, g6421, g64253, g64288, g64316, g64331, g6434, g64349, g64395, g64409, g64416, g64456, g64465, g64473, g64553,
g64569, g64570, g64598, g64613, g64616, g64629, g64659, g6466, g64668, g64694, g64735, g6475, g64751, g64783, g64813, g64814, g64829, g64844, g64849, g64850, g64853, g64887, g6489, g64900, g64920,
g64924, g6493, g64970, g64973, g650, g65019, g65025, g65073, g65096, g65109, g65168, g6518, g65224, g65235, g65297, g6531, g65314, g65343, g6537, g65451, g65490, g65530, g65577, g65582, g65583,
g65585, g65623, g65680, g65693, g6580, g65804, g65841, g65857, g65912, g65925, g65937, g66020, g66024, g66026, g66052, g66079, g66104, g66119, g66155, g66161, g66178, g66185, g66220, g66306, g66307,
g66312, g66314, g66315, g66354, g66363, g66390, g66404, g6643, g66435, g66459, g66555, g66560, g66574, g66581, g66616, g66617, g66679, g66697, g66700, g66736, g66746, g66792, g66842, g66844, g66875,
g66884, g66890, g66902, g66929, g66952, g67021, g67025, g67061, g67071, g67074, g67140, g6718, g67193, g67229, g67240, g67322, g67325, g67337, g6741, g67431, g67433, g67455, g67460, g67467, g67512,
g67517, g67534, g67539, g67560, g67587, g67596, g67611, g6768, g677, g67710, g67715, g67727, g67738, g67757, g67769, g67772, g67782, g67828, g67865, g67895, g679, g67913, g67958, g67992, g67995,
g68030, g68040, g68057, g68062, g68064, g6808, g68083, g68099, g6810, g68113, g68121, g68127, g68136, g68140, g68152, g68199, g68202, g68226, g68269, g68305, g68321, g68403, g68444, g68454, g68456,
g68490, g68492, g68512, g68589, g6862, g68621, g68626, g68640, g68646, g68662, g68667, g68682, g68686, g68701, g68717, g68730, g68759, g68813, g68849, g68872, g6889, g6890, g68905, g68915, g68938,
g68944, g68960, g68961, g68986, g69028, g69038, g69060, g69061, g69063, g69080, g69081, g69105, g69128, g69151, g69192, g69218, g69221, g69233, g69234, g69288, g69354, g69389, g69464, g69466, g69468,
g69497, g69547, g69566, g69569, g69578, g6960, g69631, g69632, g69633, g69702, g69754, g69777, g69779, g69818, g69829, g69845, g69859, g69883, g69912, g69934, g69974, g6998, g69982, g70007, g70027,
g70028, g70058, g70067, g7009, g70097, g70108, g70109, g70117, g70136, g70194, g70198, g70238, g70252, g70259, g70268, g7035, g7037, g70383, g70384, g70385, g70393, g70395, g70396, g70438, g70441,
g7046, g70466, g70484, g7049, g70502, g7052, g70530, g70585, g706, g70608, g70610, g70636, g70672, g7072, g70721, g70722, g70778, g70818, g70835, g70840, g70842, g70870, g70873, g70901, g70955,
g7099, g70993, g71080, g71088, g71110, g71119, g71155, g71203, g71220, g71264, g71300, g71373, g71381, g71387, g7146, g71466, g7157, g71645, g7167, g7177, g7182, g71886, g71899, g7191, g7193,
g71952, g7211, g72263, g72277, g7228, g72290, g72318, g72319, g7234, g72354, g72391, g72408, g72442, g72463, g72465, g72477, g72525, g72558, g7261, g72667, g72678, g72708, g72729, g72737, g72840,
g72869, g72917, g72937, g72938, g72944, g72983, g72986, g73000, g73052, g73124, g73187, g73208, g73248, g73274, g73292, g7330, g73344, g73351, g73358, g7336, g73361, g73398, g7340, g73411, g73417,
g73425, g73479, g73547, g73623, g73681, g7370, g7371, g73728, g73734, g7379, g73825, g7383, g73847, g73850, g7388, g73894, g73896, g73901, g73905, g73929, g73991, g74037, g74050, g74103, g74114,
g74198, g74203, g74208, g74227, g74234, g74278, g74384, g74469, g74475, g74482, g7449, g74566, g74663, g74666, g7467, g74756, g7476, g7478, g74803, g74804, g74806, g749, g74978, g75044, g75059,
g75078, g75101, g75154, g75259, g75275, g75338, g7536, g75449, g75489, g75570, g75585, g756, g75661, g7571, g75738, g75798, g75838, g75889, g75891, g75931, g75937, g75956, g7598, g76052, g76059,
g76071, g76083, g76121, g7618, g76183, g76184, g76185, g76270, g76328, g76333, g76398, g76399, g76409, g76429, g7644, g76469, g76478, g76645, g76680, g76710, g76733, g76758, g76764, g76775, g76804,
g76824, g76848, g76948, g76949, g7706, g77147, g77171, g77187, g77321, g77417, g77446, g77484, g77555, g77681, g77689, g77707, g77747, g77793, g77804, g77840, g77875, g77944, g7811, g78125, g78152,
g78220, g78256, g78305, g7837, g78378, g78421, g7848, g78509, g78513, g78563, g78582, g78583, g78703, g78792, g788, g7882, g78851, g78920, g7893, g78974, g7898, g79015, g7907, g79137, g79150,
g7917, g79238, g79391, g79409, g7941, g79466, g79469, g79472, g79483, g79509, g79551, g79649, g79650, g79663, g79726, g79734, g79742, g7982, g79866, g79944, g7996, g7997, g80034, g8004, g80053,
g8007, g80175, g80187, g80242, g80245, g80275, g8069, g8070, g8072, g8092, g8094, g8102, g8112, g8188, g8198, g8199, g8200, g823, g8247, g825, g8262, g8266, g8269, g8292, g831,
g8313, g8320, g8429, g8484, g850, g8544, g8553, g8592, g8622, g8646, g8650, g8667, g8675, g8695, g8709, g8716, g8762, g8788, g8833, g8851, g8853, g8885, g8888, g8900, g8944,
g8953, g8959, g8962, g8984, g8987, g9060, g9102, g9107, g9108, g9126, g9127, g9155, g9218, g9248, g9280, g9281, g9418, g9421, g9423, g943, g9453, g9467, g9476, g9486, g9493,
g9498, g9516, g9571, g9577, g9580, g9595, g962, g9652, g9655, g9688, g9690, g9723, g9725, g9746, g9778, g9780, g9788, g9856, g9887, g9905, g9909, g9911, g9941, g9950, g9951

Regulon: maker-scaffold00134-augustus-gene-1.25 targets
